One subsystem of EMBL GEMs Saccharopolyspora rectivirgula DSM 43747, a genome-scale metabolic model of Saccharopolyspora rectivirgula DSM 43747: 13 reactions and 19 genes.
The model file names no subsystems; reactions are grouped by the subsystem or pathway that their identifiers have in BiGG, VMH, KEGG or MetaCyc, so a group may be only a fragment of its pathway.

1. Aspartate kinase, EC 2.7.2.4
   L-Aspartate + ATP <=> 4-Phospho-L-aspartate + ADP  (cytosol)
   Genes: WP_029721920.1

2. Aspartate-semialdehyde dehydrogenase, EC 1.2.1.11
   L-Aspartate 4-semialdehyde + Nicotinamide adenine dinucleotide phosphate + Phosphate <=> 4-Phospho-L-aspartate + H+ + Nicotinamide adenine dinucleotide phosphate - reduced  (cytosol)
   Genes: WP_029721921.1

3. L-allo-threonine dehydrogenase, EC 1.1.1.381
   L-Allo-threonine + Nicotinamide adenine dinucleotide phosphate <=> L-2-Amino-3-oxobutanoate + H+ + Nicotinamide adenine dinucleotide phosphate - reduced  (cytosol)
   Genes: WP_029721646.1 or WP_081722350.1

4. Homoserine dehydrogenase (NADPH), EC 1.1.1.3
   L-Homoserine + Nicotinamide adenine dinucleotide phosphate <=> L-Aspartate 4-semialdehyde + H+ + Nicotinamide adenine dinucleotide phosphate - reduced  (cytosol)
   Genes: WP_029721665.1

5. Dihydrodipicolinate synthase
   L-Aspartate 4-semialdehyde + Pyruvate => 2,3-Dihydrodipicolinate + H+ + 2 H2O  (cytosol)
   Genes: WP_029719979.1 or WP_051387500.1

6. Dihydrodipicolinate reductase (NADPH), EC 1.3.1.26
   2,3-Dihydrodipicolinate + H+ + Nicotinamide adenine dinucleotide phosphate - reduced => Nicotinamide adenine dinucleotide phosphate + 2,3,4,5-Tetrahydrodipicolinate  (cytosol)
   Genes: WP_029719298.1

7. Tetrahydrodipicolinate succinylase, EC 2.3.1.117
   H2O + Succinyl-CoA + 2,3,4,5-Tetrahydrodipicolinate => Coenzyme A + N-Succinyl-2-L-amino-6-oxoheptanedioate  (cytosol)
   Genes: WP_029719481.1

8. Succinyldiaminopimelate transaminase, EC 2.6.1.17
   2-Oxoglutarate + N-Succinyl-LL-2,6-diaminoheptanedioate <=> L-Glutamate + N-Succinyl-2-L-amino-6-oxoheptanedioate  (cytosol)
   Genes: WP_029719225.1 or WP_051387580.1

9. Homoserine kinase, EC 2.7.1.39
   ATP + L-Homoserine => ADP + H+ + O-Phospho-L-homoserine  (cytosol)
   Genes: WP_029721663.1

10. Threonine synthase, EC 4.2.3.1
   H2O + O-Phospho-L-homoserine => Phosphate + L-Threonine  (cytosol)
   Genes: WP_029720084.1 or WP_029721664.1

11. Succinyl-diaminopimelate desuccinylase, EC 3.5.1.18
   H2O + N-Succinyl-LL-2,6-diaminoheptanedioate => LL-2,6-Diaminoheptanedioate + Succinate  (cytosol)
   Genes: WP_029719482.1 or WP_029722236.1 or WP_037331761.1

12. Diaminopimelate epimerase, EC 5.1.1.7
   LL-2,6-Diaminoheptanedioate <=> Meso-2,6-Diaminoheptanedioate  (cytosol)
   Genes: WP_029719620.1

13. Diaminopimelate decarboxylase, EC 4.1.1.20
   Meso-2,6-Diaminoheptanedioate + H+ => CO2 + L-Lysine  (cytosol)
   Genes: WP_029721666.1

Subsystem: Threonine and Lysine Metabolism